L-tyrosine biosynthesis II

Organism: Zea mays NC358
Source: MaizeGDB_E2P2_NC358 E2P2 pathway table (computationally predicted pathway/genome database)

Identifier: PWY-3461
Synonyms: pretyrosine pathway
Pathway class: L-tyrosine Biosynthesis
Linked pathways: chorismate -> chorismate biosynthesis I
Evidence in the reference record: computational

Summary (from the reference record of this pathway):
The three aromatic amino acids, tryptophan, tyrosine, and phenylalanine, derived from the common precursor chorismate, are not only constituents of proteins but also precursors of many secondary metabolites found in plants. There are two possible routes to synthesize tyrosine from the intermediate prephenate: via arogenate by the activity of prephenate aminotransferase or via p-hydroxyphenylpyruvate by the activity of prephenate dehydrogenase. The p-hydroxyphenylpyruvate route has been confirmed in many microorganisms including E.coli and yeast. However, compiling evidence suggests that many plants employ the arogenate route. The alternative p-hydroxyphenylpyruvate route cannot be completely ruled out for plants based on the facts: 1) early studies detected prephenate dehydrogenase activity in mung bean shoots[PMID 4379953], 2) the Arabidopsis arogenate dehydrogenase TyrAAT2 presents a weak prephenate dehydrogenase activity[PMID 12354106], even though the high Km for prephenate and low specific activity of prephenate dehydrogenase reaction indicates the reaction is unlikely physiologically significant. The two alternative routes have been reported co-exist in many other microorganisms. Arogenate is the branch-point and the immediate precursor for the synthesis of both tyrosine and phenylalanine. Arogenate dehydrogenase is the key enzyme channeling arogenate towards tyrosine synthesis. Its activity is strongly feedback inhibited by tyrosine. The Arabidopsis arogenate dehydrogenase is strictly NADP-dependent, whereas the maize enzyme is strictly NAD-dependent[PMID 12354106].

Reactions in order:
1. chorismate => prephenate (EC 5.4.99.5; CHORISMATEMUT-RXN)
   enzyme: chorismate mutase, encoded by Zm00037ab153120, Zm00037ab180740, Zm00037ab236790, Zm00037ab315340, Zm00037ab374230
2. prephenate + L-glutamate <=> L-arogenate + 2-oxoglutarate (EC 2.6.1.79; PREPHENATE-TRANSAMINE-RXN)
   no enzyme is linked to this step in the database
3. L-arogenate + NADP+ => L-tyrosine + CO2 + NADPH (EC 1.3.1.78; RXN-5682)
   enzyme: arogenate dehydrogenase (NADP(+)), encoded by Zm00037ab387370

Genes (6): Zm00037ab153120, Zm00037ab180740, Zm00037ab236790, Zm00037ab315340, Zm00037ab374230, Zm00037ab387370
